# Protein homeostasis > ubiquitin-proteasome system > N-degron pathways > Pro/N-degron pathway > GID ubiquitination complex > N-recognin component GID4/GID10

Organism: Schrenkiella parvula
Source: MapMan bin assignment (PLAZA 5.0)

Genes assigned to this bin (1):
- Sp4g20060

Identifier: 19.2.1.3.1.4
Parent bin: Protein homeostasis > ubiquitin-proteasome system > N-degron pathways > Pro/N-degron pathway > GID ubiquitination complex
